# RNA processing > RNA modification > mRNA methylation > N6-methyladenosine demethylation

Organism: Schrenkiella parvula
Source: MapMan bin assignment (PLAZA 5.0)

RNA processing > RNA modification > mRNA methylation > N6-methyladenosine demethylation > demethylase (ALKBH9) (3):
- Sp7g33870
- Sp3g31380
- Sp1g35890

RNA processing > RNA modification > mRNA methylation > N6-methyladenosine demethylation > demethylase (ALKBH10) (2):
- Sp4g29980
- Sp6g02980

Identifier: 16.5.8.3
Parent bin: RNA processing > RNA modification > mRNA methylation
Child terms with annotated genes: RNA processing > RNA modification > mRNA methylation > N6-methyladenosine demethylation > demethylase (ALKBH9) (3); RNA processing > RNA modification > mRNA methylation > N6-methyladenosine demethylation > demethylase (ALKBH10) (2)
